Organism: Streptomyces alkaliphilus. Proteins placed by automatic annotation (unreviewed entries).

Other members. Genes: lspA (FNQ90_00360, A0A7W3T9H0)

Pathway: lipoprotein biosynthesis (signal peptide cleavage) (protein modification) in Streptomyces alkaliphilus.
